L-valine biosynthesis in Nocardioides exalbidus

Class: Amino-acid biosynthesis. Proteins placed by automatic annotation (unreviewed entries).

Sub-pathway: L-valine from pyruvate
Step 1 of 4: acetolactate synthase (EC 2.2.1.6). Genes: SAMN04489844_0044 (A0A1H4I3C3), SAMN04489844_0045 (A0A1H4I5F7)
  2 pyruvate + H(+) = (2S)-2-acetolactate + CO2 [RHEA:25249]
Step 2 of 4: ketol-acid reductoisomerase (NADP(+)) (EC 1.1.1.86); ketol-acid reductoisomerase [NAD(P)(+)] (EC 1.1.1.383). Genes: ilvC (SAMN04489844_0043, A0A1H4I487)
  (2R)-2,3-dihydroxy-3-methylbutanoate + NADP(+) = (2S)-2-acetolactate + NADPH + H(+) [RHEA:22068]
  (2R,3R)-2,3-dihydroxy-3-methylpentanoate + NADP(+) = (S)-2-ethyl-2-hydroxy-3-oxobutanoate + NADPH + H(+) [RHEA:13493]
Step 3 of 4: dihydroxy-acid dehydratase (EC 4.2.1.9). Genes: ilvD (SAMN04489844_0056, A0A1H4I3D6)
  (2R)-2,3-dihydroxy-3-methylbutanoate = 3-methyl-2-oxobutanoate + H2O [RHEA:24809]
  (2R,3R)-2,3-dihydroxy-3-methylpentanoate = (S)-3-methyl-2-oxopentanoate + H2O [RHEA:27694]
Step 4 of 4: branched-chain-amino-acid transaminase (EC 2.6.1.42). Genes: SAMN04489844_0025 (A0A1H4I5D5)
  L-valine + 2-oxoglutarate = 3-methyl-2-oxobutanoate + L-glutamate [RHEA:24813]
  L-leucine + 2-oxoglutarate = 4-methyl-2-oxopentanoate + L-glutamate [RHEA:18321]
  L-isoleucine + 2-oxoglutarate = (S)-3-methyl-2-oxopentanoate + L-glutamate [RHEA:24801]
